One subsystem of Path2Models BMID000000140573, a genome-scale metabolic model of Coccidioides posadasii (strain C735): 13 reactions and 13 genes.
The model assigns no subsystems; reactions are grouped by the KEGG pathway of their KEGG reaction, so a group may be only a fragment of its pathway. Arrows are two-way because the pipeline did not curate directions.

reaction | equation | compartment | EC | gene rule | PMID
R07763 | H(+) + 3-Oxostearoyl-[acp] + NADPH <=> 3-Hydroxyoctadecanoyl-[acp] + NADP(+) | intracellular | 1.1.1.100 | CPC735_006650 or CPC735_009750 or CPC735_022060 | -
R07764 | H2O + (2E)-Octadecenoyl-[acp] <=> 3-Hydroxyoctadecanoyl-[acp] | intracellular | 4.2.1.134 | CPC735_015040 | -
R07759 | H(+) + 3-oxooctadecanoyl-CoA(4-) + NADPH <=> 3-hydroxyoctadecanoyl-CoA(4-) + NADP(+) | intracellular | 1.1.1.-, 1.1.1.211, 1.1.1.330 | CPC735_006650 or CPC735_009750 or CPC735_022060 | -
R07760 | H2O + trans-2-octadecenoyl-CoA(4-) <=> 3-hydroxyoctadecanoyl-CoA(4-) | intracellular | 4.2.1.-, 4.2.1.134, 4.2.1.17, 4.2.1.74 | CPC735_015040 | -
R07761 | H(+) + NADPH + trans-2-octadecenoyl-CoA(4-) <=> stearoyl-CoA(4-) + NADP(+) | intracellular | 1.3.1.-, 1.3.1.38 | CPC735_049630 | -
steroyl-CoA,hydrogen-donor:oxygen oxidoreductase | 2 H(+) + 2 ferrocytochrome b5 + stearoyl-CoA(4-) + dioxygen <=> 2 ferricytochrome b5 + 2 H2O + oleoyl-CoA(4-) | intracellular | 1.14.19.1 | CPC735_021820 | -
Palmitoyl-CoA hydrolase | H2O + palmitoyl-CoA <=> H(+) + palmitate + CoA | intracellular | 3.1.2.2, 3.1.2.22 | CPC735_060320 or CPC735_028290 or CPC735_041850 | -
R07950 | FAD + (6Z,9Z,12Z,15Z,18Z)-Tetracosapentaenoyl-CoA <=> FADH2 + (2E,6Z,9Z,12Z,15Z,18Z)-Tetracosahexa-2,6,9,12,15,18-enoyl-CoA | intracellular | 1.3.3.6 | CPC735_034340 or CPC735_046330 | -
R07758 | H(+) + malonyl-CoA(5-) + palmitoyl-CoA <=> CoA + CO(2) + 3-oxooctadecanoyl-CoA(4-) | intracellular | 2.3.1.199 | CPC735_029650 | -
R07762 | CO(2) + 3-Oxostearoyl-[acp] + holo-[acyl-carrier protein] <=> carboxyacetyl-[acyl-carrier protein] + palmitoyl-[acyl-carrier protein] | intracellular | 2.3.1.179, 2.3.1.199, 2.3.1.41 | CPC735_055140 or CPC735_029650 | -
R07765 | H(+) + NADH(2-) + (2E)-Octadecenoyl-[acp] <=> Octadecanoyl-[acyl-carrier protein] + NAD(+) | intracellular | 1.3.1.93 | CPC735_049630 | -
Acyl-[acyl-carrier-protein],hydrogen-donor:oxygen oxidoreductase | Oleoyl-[acyl-carrier protein] + 2 H2O + an oxidized electron acceptor <=> Octadecanoyl-[acyl-carrier protein] + AH2 + dioxygen | intracellular | 1.14.19.2 | CPC735_021820 | -
R07934 | FAD + (6Z,9Z,12Z,15Z,18Z,21Z)-Tetracosahexaenoyl-CoA <=> FADH2 + (2E,6Z,9Z,12Z,15Z,18Z,21Z)-Tetracosahepta-2,6,9,12,15,18,21-enoyl- CoA | intracellular | 1.3.3.6 | CPC735_034340 or CPC735_046330 | -

Subsystem: Biosynthesis of unsaturated fatty acids